Organism: Vigna angularis
Source: PlantRegMap
Method: promoter motif matches that lie in conserved elements or pass the FunTFBS conservation filter

Targets with a functional binding site (FunTFBS) (25):
Vang0002ss00590, Vang0010ss00340, Vang0010ss02630, Vang0041s00450, Vang0045ss00960, Vang0172s00050, Vang0190s00010, Vang01g03460, Vang01g10510, Vang0268s00330, Vang0295s00240, Vang0380s00020, Vang03g05250, Vang0424s00030, Vang04g12710, Vang04g14420, Vang04g17220, Vang0530s00060, Vang05g06510, Vang05g08900, Vang06g06670, Vang06g15760, Vang06g23630, Vang08g03510, Vang11g02660

Targets with a motif in a conserved element (89):
Vang02g09080, Vang01g02160, Vang01g13350, Vang06g02320, Vang0058ss00630, Vang0172s00040, Vang06g18850, Vang07g01080, Vang03g08490, Vang01g18600, Vang10g01270, Vang11g15730, Vang03g01990, Vang07g00700, Vang02g10960, Vang0174s00190, Vang11g06360, Vang06g23250, Vang0996s00020, Vang06g17220, Vang0156s00570, Vang06g10950, Vang05g10670, Vang10g03310, Vang11g13150,
Vang0010ss03010, Vang04g07280, Vang03g11240, Vang0221s00260, Vang0718s00030, Vang0084s00480, Vang0039ss01310, Vang01g00170, Vang02g10360, Vang0112s00090, Vang02g06420, Vang0017s00860, Vang03g10460, Vang02g00290, Vang06g18400, Vang06g00810, Vang05g02560, Vang06g07510, Vang0997s00020, Vang06g25780, Vang10g03080, Vang06g05540, Vang02g00390, Vang05g01640, Vang08g01330,
Vang02g11040, Vang09g07580, Vang0065ss00020, Vang0143s00310, Vang0488s00010, Vang02g03610, Vang06g08180, Vang02g01990, Vang0174s00100, Vang0010ss01640, Vang05g02760, Vang0878s00010, Vang07g05330, Vang0273s00040, Vang06g04480, Vang02g08070, Vang05g07420, Vang06g16080, Vang04g01640, Vang06g25690, Vang0483s00110, Vang02g07170, Vang11g08610, Vang1294s00010, Vang05g08890,
Vang06g00990, Vang01g06000, Vang06g18470, Vang0005s01530, Vang05g02020, Vang10g01250, Vang04g17190, Vang06g12600, Vang04g08350, Vang06g24060, Vang05g07130, Vang0441s00020, Vang09g02120, Vang11g17800

Regulon: Vang06g08040 targets
